# Bartonella sp. HY406

Carbohydrate-active enzymes of this genome, by CAZy family (locus or protein name [GenBank protein]).
Taxonomy ID: 2979331
Lineage: cellular organisms; Bacteria; Pseudomonadati; Pseudomonadota; Alphaproteobacteria; Hyphomicrobiales; Bartonellaceae; Bartonella; unclassified Bartonella
Glycoside Hydrolases (GH) in 12 proteins; GlycosylTransferases (GT) in 21 proteins; Carbohydrate Esterases (CE) in 1 proteins; Carbohydrate-Binding Modules (CBM) in 3 proteins

GH3
  N6B01_04930 (NagZ) [UXN04367.1]
GH23
  N6B01_07285 [UXN02304.1]
  N6B01_04025 [UXN04209.1]
GH24
  N6B01_11700 [UXN03112.1]
GH25
  N6B01_03795 [UXN04744.1]
GH103
  N6B01_00680 [UXN04854.1]
  N6B01_03225 [UXN04060.1]
  N6B01_03805 [UXN04168.1]
  N6B01_11520 [UXN03084.1]
GHnc
  N6B01_09960 [UXN02791.1]
GT2
  N6B01_02610 [UXN03950.1]
GT4
  N6B01_03095 [UXN04040.1]
  N6B01_01400 [UXN03727.1]
GT8
  N6B01_13855 [UXN04959.1]
GT19
  N6B01_06125 (LpxB) [UXN04584.1]
GT21
  N6B01_00645 [UXN03596.1]
GT25
  N6B01_10135 [UXN02826.1]
  N6B01_11660 [UXN03104.1]
GT28
  N6B01_08920 (MurG) [UXN02598.1]
GT30
  N6B01_00530 [UXN03576.1]
GT32
  N6B01_05370 [UXN04448.1]
GT41
  N6B01_10210 [UXN02839.1]
GT51
  N6B01_06780 [UXN04700.1]
  N6B01_11005 (MtgA) [UXN02988.1]
  N6B01_04600 [UXN04757.1]
  N6B01_14265 (PbpC) [UXN04869.1]
  N6B01_13280 [UXN03396.1]
GT84+GH189+GH94
  N6B01_13085 [UXN03360.1]
GT111+GT8
  N6B01_15130 [UXN05124.1]
GT119
  N6B01_08925 (FtsW) [UXN02599.1]
CE11
  N6B01_02795 (LpxC) [UXN03983.1]
CBM50
  N6B01_04975 [UXN04375.1]
  N6B01_07760 [UXN02393.1]
CBM66+CBM66
  N6B01_02360 [UXN03902.1]